A KEGG organism pathway
Organism: Neobacillus cucumis (Prokaryotes > Bacteria > Bacilli > Neobacillus)
The steps and any description are KEGG's general ones. This genome's genes are matched to them by orthology.
Only part of this genome's gene assignments is listed here.

Interactions and regulation (reference wiring, genes placed by orthology):
QNK12_24880 [luxS] is linked to R-THMF (relation type not given).

Genes:
QNK12_11355: GTP cyclohydrolase II [K01497; EC 3.5.4.25]
lacD (QNK12_27485): tagatose-bisphosphate aldolase [K01635; EC 4.1.2.40]
trpE (QNK12_21085): anthranilate synthase component I [K01657; EC 4.1.3.27]
QNK12_21080: aminodeoxychorismate/anthranilate synthase component II [K01658; EC 4.1.3.27]
QNK12_06565: fatty acid--CoA ligase family protein [K01897; EC 6.2.1.3]
QNK12_11930: long-chain-fatty-acid--CoA ligase [K01897; EC 6.2.1.3]
QNK12_19395: AMP-binding protein [K01897; EC 6.2.1.3]
QNK12_20765: long-chain-fatty-acid--CoA ligase [K01897; EC 6.2.1.3]
QNK12_24070: AMP-binding protein [K01897; EC 6.2.1.3]
QNK12_18835: ABC transporter ATP-binding protein [K01996]
QNK12_19865: ABC transporter ATP-binding protein [K01996]
QNK12_09430: branched-chain amino acid ABC transporter permease [K01998]
QNK12_12480: branched-chain amino acid ABC transporter permease [K01998]
QNK12_09420: ABC transporter substrate-binding protein [K01999]
QNK12_10740: branched-chain amino acid ABC transporter substrate-binding protein [K01999]
QNK12_18855: ABC transporter substrate-binding protein [K01999]
QNK12_25380: glutathione ABC transporter substrate-binding protein [K02035]
QNK12_02925: ABC transporter ATP-binding protein [K02052]
QNK12_02920: ABC transporter permease subunit [K02053]
QNK12_28820: ABC transporter permease [K02053]
QNK12_02905: ABC transporter substrate-binding protein [K02055]
secA (QNK12_26825): preprotein translocase subunit SecA [K03070; EC 7.4.2.8]
secE (QNK12_00595): preprotein translocase subunit SecE [K03073]
secG (QNK12_26555): preprotein translocase subunit SecG [K03075]
secY (QNK12_00770): preprotein translocase subunit SecY [K03076]
ffh (QNK12_08965): signal recognition particle protein [K03106; EC 3.6.5.4]
ftsY (QNK12_08955): fused signal recognition particle receptor [K03110]
yajC (QNK12_23705): preprotein translocase subunit YajC [K03210]
yidC (QNK12_20990): YidC/Oxa1 family membrane protein insertase [K03217]
spoIIIJ (QNK12_31155): YidC/Oxa1 family membrane protein insertase [K03217]
hfq (QNK12_09740): host factor-I protein [K03666]
QNK12_03340: tetratricopeptide repeat protein [K06365; EC 3.1.-.-]
QNK12_28535: PhzF family phenazine biosynthesis protein [K06998; EC 5.3.3.17]
QNK12_24880: S-ribosylhomocysteine lyase [K07173; EC 4.4.1.21]
spo0A (QNK12_22655): two-component system, response regulator, stage 0 sporulation protein A [K07699]
lsrF (QNK12_16645): 3-hydroxy-5-phosphonooxypentane-2,4-dione thiolase [K08321; EC 2.3.1.245]
QNK12_16465: DMT family transporter [K09936]
lsrK (QNK12_16635): autoinducer-2 kinase [K11216; EC 2.7.1.189]
ribD (QNK12_11360): bifunctional diaminohydroxyphosphoribosylaminopyrimidine deaminase/5-amino-6-(5-phosphoribosylamino)uracil reductase RibD [K11752; EC 3.5.4.26, 1.1.1.193]
ribD (QNK12_11615): bifunctional diaminohydroxyphosphoribosylaminopyrimidine deaminase/5-amino-6-(5-phosphoribosylamino)uracil reductase RibD [K11752; EC 3.5.4.26, 1.1.1.193]
secDF (QNK12_23675): SecD/SecF fusion protein [K12257]
QNK12_15350: N-acyl homoserine lactonase family protein [K13075; EC 3.1.1.81]

The pathway described above: Quorum sensing - Neobacillus cucumis
KEGG pathway ncm02024
Class: Cellular Processes > Cellular community - prokaryotes
